EMBL GEMs Pseudosphingobacterium domesticum DSM 18733: Aromatic Acid Breakdown
Organism: Pseudosphingobacterium domesticum DSM 18733
3 reactions and 2 genes.
The model file names no subsystems; reactions are grouped by the subsystem or pathway that their identifiers have in BiGG, VMH, KEGG or MetaCyc, so a group may be only a fragment of its pathway.

1. HPA permease
   H+ [periplasm] + 3 Hydroxyphenylacetic acid [periplasm] -> H+ [cytosol] + 3 Hydroxyphenylacetic acid [cytosol]
   Genes: WP_093317343.1

2. HPA monooxygenase, EC 1.14.14.9
   H+ + NADH + O2 + 3 Hydroxyphenylacetic acid -> H2O + NAD+ + 3-4-Dihydroxyphenylacetate  (cytosol)

3. Phenylacetic acid transport via outer membrane porin
   Phenylacetic acid [extracellular space] <-> Phenylacetic acid [periplasm]
   Genes: WP_093317914.1